Pathway: Pantothenate and CoA biosynthesis - Cardiocondyla obscurior
KEGG pathway cobs00770
Organism: Cardiocondyla obscurior (Eukaryotes > Animals > Insects > Hymenoptera)
Genes are placed on KEGG's reference pathway by orthology. The organism may not use every step.
Only part of this genome's gene assignments is listed here.
Class: Metabolism > Metabolism of cofactors and vitamins

[Coenzyme A biosynthesis, pantothenate => CoA (module M00120, complete in this genome)]
(1) Pantothenate => D-4'-Phosphopantothenate. ATP + Pantothenate <=> ADP + D-4'-Phosphopantothenate (R03018, EC 2.7.1.33). Catalysed by type II pantothenate kinase: Fbl (139106388).
(2) D-4'-Phosphopantothenate => (R)-4'-Phosphopantothenoyl-L-cysteine. ATP + D-4'-Phosphopantothenate + L-Cysteine <=> AMP + Diphosphate + (R)-4'-Phosphopantothenoyl-L-cysteine (R04230, EC 6.3.2.51). Catalysed by phosphopantothenate---cysteine ligase (ATP): 139107176.
(3) (R)-4'-Phosphopantothenoyl-L-cysteine => Pantetheine 4'-phosphate. (R)-4'-Phosphopantothenoyl-L-cysteine <=> Pantetheine 4'-phosphate + CO2 (R03269, EC 4.1.1.36). Catalysed by phosphopantothenoylcysteine decarboxylase: Ppcdc (139111216).
(4) Pantetheine 4'-phosphate <=> Dephospho-CoA. ATP + Pantetheine 4'-phosphate <=> Diphosphate + Dephospho-CoA (R03035, EC 2.7.7.3). Catalysed by phosphopantetheine adenylyltransferase / dephospho-CoA kinase: Ppat-dpck (139108887).
(5) Dephospho-CoA => CoA. ATP + Dephospho-CoA <=> ADP + CoA (R00130, EC 2.7.1.24). Catalysed by phosphopantetheine adenylyltransferase / dephospho-CoA kinase: Ppat-dpck.

[Pyrimidine degradation, uracil => beta-alanine, thymine => 3-aminoisobutanoate (module M00046, complete in this genome)]
(1) Uracil <=> 5,6-Dihydrouracil. 5,6-Dihydrouracil + NADP+ <=> Uracil + NADPH + H+ (R00978, EC 1.3.1.2). Catalysed by dihydropyrimidine dehydrogenase (NADP+): Su(r) (139113945).
(2) 5,6-Dihydrouracil => 3-Ureidopropionate. 5,6-Dihydrouracil + H2O <=> 3-Ureidopropionate (R02269, EC 3.5.2.2). Catalysed by dihydropyrimidinase: Crmp (139102141).
(3) 3-Ureidopropionate => beta-Alanine. 3-Ureidopropionate + H2O <=> beta-Alanine + CO2 + Ammonia (R00905, EC 3.5.1.6). Catalysed by beta-ureidopropionase: Pyd3 (139101721).
(4) New starting compound: Thymine => (R)-5,6-Dihydrothymine. (R)-5,6-Dihydrothymine + NADP+ <=> Thymine + NADPH + H+ (R01415, EC 1.3.1.2). Catalysed by dihydropyrimidine dehydrogenase (NADP+): Su(r).
(5) (R)-5,6-Dihydrothymine => (R)-3-Ureidoisobutyrate. (R)-5,6-Dihydrothymine + H2O <=> (R)-3-Ureidoisobutyrate (R03055, EC 3.5.2.2). Catalysed by dihydropyrimidinase: Crmp.
(6) (R)-3-Ureidoisobutyrate => (R)-3-Amino-2-methylpropanoate. (R)-3-Ureidoisobutyrate + H2O <=> (R)-3-Amino-2-methylpropanoate + CO2 + Ammonia (R04666, EC 3.5.1.6). Catalysed by beta-ureidopropionase: Pyd3.

[Further reactions]
  L-Valine <=> 3-Methyl-2-oxobutanoic acid. L-Valine + 2-Oxoglutarate <=> 3-Methyl-2-oxobutanoic acid + L-Glutamate (R01214, EC 2.6.1.42). Catalysed by branched-chain amino acid aminotransferase: Bcat (139105910).
  L-Aspartate => beta-Alanine. L-Aspartate <=> beta-Alanine + CO2 (R00489, EC 4.1.1.11). Catalysed by sulfinoalanine decarboxylase / aspartate 1-decarboxylase: Black (139101413).
  3-Aminopropanal => beta-Alanine. 3-Aminopropanal + NAD+ + H2O <=> beta-Alanine + NADH + H+ (R00904, EC 1.2.1.3). Catalysed by aldehyde dehydrogenase (NAD+): 139103531, Aldh (139109345).
  CoA + Apo-[acyl-carrier protein] => Acyl-carrier protein + Adenosine 3',5'-bisphosphate. CoA + Apo-[acyl-carrier protein] <=> Adenosine 3',5'-bisphosphate + Acyl-carrier protein (R01625, EC 2.7.8.-). Catalysed by 4'-phosphopantetheinyl transferase: 139105768.
  Pantetheine => Pantetheine 4'-phosphate. ATP + Pantetheine <=> ADP + Pantetheine 4'-phosphate (R02971, EC 2.7.1.33). Catalysed by type II pantothenate kinase: Fbl.
  N-((R)-Pantothenoyl)-L-cysteine => (R)-4'-Phosphopantothenoyl-L-cysteine. ATP + N-((R)-Pantothenoyl)-L-cysteine <=> ADP + (R)-4'-Phosphopantothenoyl-L-cysteine (R04391, EC 2.7.1.33). Catalysed by type II pantothenate kinase: Fbl.

[Modules complete in this genome]
  Pyrimidine degradation, uracil => beta-alanine, thymine => 3-aminoisobutanoate (M00046)
  Coenzyme A biosynthesis, pantothenate => CoA (M00120)
